Regulon: 29680.t000080 targets (part 1 of 2)
Species: Ricinus communis
Database: PlantRegMap
Method: promoter scan with the factor's binding motif, no further support

Genes with the motif in their promoter (2810):
27371.t000002, 27371.t000004, 27374.t000002, 27380.t000001, 27380.t000003, 27380.t000005, 27384.t000003, 27390.t000001, 27390.t000002, 27394.t000007, 27397.t000001, 27401.t000017, 27403.t000001, 27409.t000001, 27409.t000002, 27426.t000001, 27431.t000003, 27431.t000004, 27431.t000005, 27431.t000006, 27431.t000007, 27431.t000011, 27436.t000006, 27436.t000007, 27438.t000001,
27440.t000001, 27440.t000002, 27442.t000002, 27444.t000002, 27444.t000003, 27444.t000004, 27446.t000025, 27446.t000028, 27451.t000012, 27452.t000001, 27456.t000002, 27462.t000002, 27464.t000001, 27464.t000002, 27466.t000001, 27471.t000003, 27471.t000020, 27472.t000001, 27472.t000003, 27472.t000005, 27472.t000006, 27472.t000011, 27472.t000015, 27473.t000001, 27473.t000002,
27475.t000001, 27477.t000007, 27489.t000001, 27490.t000001, 27490.t000002, 27490.t000003, 27497.t000001, 27497.t000002, 27509.t000003, 27518.t000003, 27518.t000007, 27530.t000002, 27530.t000007, 27542.t000002, 27550.t000002, 27556.t000001, 27567.t000002, 27567.t000003, 27567.t000004, 27568.t000015, 27571.t000001, 27571.t000003, 27571.t000004, 27574.t000003, 27574.t000007,
27574.t000013, 27575.t000001, 27579.t000003, 27580.t000001, 27580.t000002, 27585.t000004, 27586.t000001, 27586.t000002, 27588.t000002, 27605.t000002, 27605.t000003, 27608.t000001, 27613.t000014, 27613.t000031, 27623.t000003, 27623.t000008, 27628.t000001, 27628.t000002, 27628.t000003, 27629.t000002, 27629.t000003, 27632.t000008, 27640.t000002, 27645.t000001, 27645.t000002,
27645.t000003, 27653.t000001, 27653.t000002, 27659.t000001, 27659.t000003, 27660.t000004, 27668.t000004, 27672.t000001, 27672.t000003, 27672.t000004, 27674.t000001, 27674.t000002, 27675.t000002, 27675.t000003, 27675.t000004, 27675.t000005, 27676.t000001, 27688.t000003, 27698.t000003, 27699.t000012, 27704.t000007, 27712.t000001, 27712.t000004, 27715.t000006, 27715.t000007,
27732.t000001, 27732.t000015, 27746.t000001, 27747.t000006, 27749.t000004, 27749.t000005, 27749.t000009, 27749.t000014, 27753.t000001, 27758.t000011, 27765.t000002, 27766.t000006, 27791.t000001, 27798.t000011, 27798.t000014, 27798.t000018, 27798.t000022, 27812.t000001, 27812.t000003, 27823.t000001, 27823.t000002, 27823.t000003, 27835.t000002, 27839.t000002, 27839.t000003,
27839.t000004, 27859.t000004, 27880.t000003, 27880.t000004, 27883.t000003, 27883.t000005, 27894.t000028, 27914.t000002, 27914.t000005, 27914.t000008, 27914.t000009, 27914.t000020, 27915.t000003, 27916.t000002, 27916.t000007, 27923.t000003, 27923.t000004, 27924.t000001, 27924.t000002, 27924.t000003, 27930.t000002, 27934.t000004, 27935.t000002, 27945.t000001, 27956.t000010,
27958.t000002, 27960.t000002, 27964.t000013, 27964.t000017, 27964.t000020, 27965.t000001, 27983.t000005, 27985.t000039, 28000.t000001, 28000.t000002, 28003.t000004, 28003.t000007, 28043.t000001, 28043.t000002, 28043.t000003, 28065.t000001, 28065.t000006, 28067.t000004, 28069.t000003, 28073.t000003, 28081.t000003, 28082.t000001, 28082.t000002, 28082.t000003, 28082.t000004,
28094.t000003, 28109.t000002, 28110.t000001, 28140.t000003, 28152.t000014, 28153.t000003, 28155.t000001, 28155.t000002, 28156.t000002, 28166.t000037, 28166.t000043, 28166.t000044, 28166.t000045, 28166.t000051, 28166.t000058, 28166.t000059, 28176.t000002, 28192.t000012, 28193.t000014, 28198.t000001, 28200.t000006, 28201.t000001, 28201.t000002, 28205.t000002, 28206.t000004,
28206.t000006, 28207.t000006, 28211.t000007, 28224.t000001, 28226.t000012, 28226.t000018, 28226.t000053, 28226.t000054, 28229.t000001, 28255.t000002, 28256.t000002, 28279.t000002, 28279.t000003, 28287.t000001, 28312.t000003, 28312.t000006, 28320.t000002, 28320.t000013, 28320.t000047, 28323.t000001, 28323.t000002, 28324.t000005, 28325.t000001, 28325.t000003, 28327.t000001,
28327.t000009, 28330.t000001, 28333.t000030, 28334.t000001, 28334.t000002, 28334.t000003, 28334.t000004, 28346.t000001, 28356.t000003, 28357.t000004, 28368.t000001, 28368.t000002, 28373.t000003, 28373.t000004, 28374.t000002, 28382.t000002, 28382.t000003, 28401.t000003, 28403.t000001, 28403.t000003, 28422.t000001, 28422.t000002, 28435.t000001, 28438.t000002, 28443.t000002,
28448.t000013, 28455.t000011, 28455.t000016, 28455.t000018, 28458.t000003, 28466.t000002, 28466.t000003, 28485.t000001, 28489.t000003, 28492.t000014, 28493.t000002, 28505.t000001, 28505.t000003, 28506.t000003, 28509.t000003, 28525.t000009, 28535.t000005, 28537.t000001, 28543.t000007, 28545.t000001, 28545.t000002, 28550.t000002, 28565.t000009, 28577.t000001, 28577.t000002,
28577.t000003, 28582.t000012, 28591.t000001, 28592.t000006, 28596.t000001, 28596.t000002, 28616.t000006, 28617.t000009, 28629.t000015, 28633.t000002, 28644.t000011, 28644.t000019, 28647.t000002, 28657.t000001, 28657.t000004, 28657.t000015, 28662.t000002, 28675.t000001, 28675.t000003, 28678.t000002, 28694.t000003, 28694.t000010, 28694.t000026, 28703.t000001, 28714.t000004,
28725.t000002, 28725.t000004, 28726.t000001, 28738.t000005, 28740.t000001, 28740.t000002, 28740.t000003, 28751.t000001, 28752.t000013, 28756.t000001, 28756.t000002, 28761.t000002, 28767.t000001, 28768.t000002, 28768.t000004, 28768.t000005, 28777.t000001, 28791.t000001, 28791.t000002, 28796.t000001, 28802.t000006, 28806.t000001, 28806.t000006, 28809.t000003, 28812.t000001,
28812.t000003, 28815.t000004, 28827.t000001, 28842.t000008, 28842.t000015, 28842.t000041, 28854.t000003, 28858.t000002, 28859.t000004, 28859.t000010, 28883.t000026, 28901.t000003, 28901.t000005, 28909.t000003, 28913.t000001, 28913.t000002, 28913.t000004, 28919.t000001, 28920.t000003, 28941.t000001, 28941.t000002, 28941.t000003, 28942.t000002, 28943.t000002, 28943.t000003,
28944.t000001, 28944.t000002, 28944.t000004, 28946.t000002, 28949.t000002, 28953.t000001, 28959.t000005, 28961.t000001, 28961.t000002, 28961.t000003, 28962.t000007, 28966.t000009, 28967.t000001, 28976.t000011, 28992.t000002, 28993.t000001, 28996.t000001, 28996.t000003, 28998.t000001, 28998.t000002, 29005.t000004, 29010.t000007, 29017.t000001, 29018.t000001, 29022.t000001,
29026.t000001, 29026.t000002, 29029.t000005, 29029.t000006, 29031.t000002, 29031.t000004, 29031.t000005, 29031.t000006, 29033.t000004, 29044.t000008, 29056.t000002, 29056.t000004, 29056.t000005, 29060.t000003, 29062.t000001, 29071.t000001, 29071.t000002, 29080.t000001, 29087.t000002, 29090.t000003, 29100.t000001, 29100.t000002, 29100.t000003, 29100.t000005, 29100.t000006,
29100.t000008, 29104.t000001, 29119.t000002, 29119.t000003, 29119.t000004, 29124.t000001, 29126.t000001, 29129.t000001, 29129.t000002, 29138.t000002, 29158.t000009, 29162.t000002, 29168.t000017, 29168.t000023, 29169.t000001, 29176.t000002, 29176.t000004, 29176.t000005, 29176.t000007, 29180.t000001, 29196.t000002, 29196.t000003, 29196.t000004, 29207.t000001, 29232.t000001,
29232.t000002, 29238.t000002, 29250.t000004, 29263.t000005, 29264.t000001, 29276.t000001, 29308.t000011, 29330.t000001, 29330.t000002, 29333.t000032, 29333.t000045, 29333.t000048, 29333.t000067, 29333.t000068, 29341.t000001, 29346.t000003, 29350.t000003, 29351.t000003, 29354.t000001, 29354.t000002, 29374.t000002, 29374.t000003, 29382.t000001, 29385.t000002, 29392.t000001,
29392.t000003, 29404.t000004, 29411.t000001, 29411.t000002, 29411.t000003, 29439.t000004, 29447.t000001, 29451.t000003, 29462.t000001, 29475.t000009, 29475.t000011, 29485.t000007, 29568.t000002, 29568.t000017, 29569.t000005, 29569.t000006, 29577.t000001, 29577.t000011, 29579.t000010, 29581.t000004, 29583.t000008, 29584.t000014, 29585.t000018, 29586.t000017, 29588.t000006,
29588.t000009, 29588.t000035, 29588.t000038, 29589.t000013, 29589.t000015, 29590.t000002, 29591.t000002, 29596.t000003, 29596.t000028, 29596.t000036, 29598.t000007, 29598.t000014, 29601.t000014, 29603.t000010, 29609.t000001, 29609.t000002, 29610.t000016, 29610.t000019, 29610.t000021, 29611.t000011, 29611.t000013, 29612.t000001, 29612.t000002, 29613.t000001, 29619.t000002,
29619.t000005, 29619.t000014, 29624.t000001, 29625.t000050, 29627.t000005, 29628.t000041, 29629.t000025, 29629.t000049, 29629.t000054, 29629.t000063, 29629.t000076, 29630.t000012, 29630.t000025, 29630.t000032, 29631.t000008, 29631.t000031, 29631.t000049, 29632.t000003, 29633.t000034, 29633.t000036, 29633.t000046, 29634.t000003, 29634.t000078, 29634.t000095, 29635.t000002,
29637.t000013, 29637.t000015, 29637.t000045, 29640.t000016, 29641.t000022, 29644.t000015, 29646.t000003, 29646.t000043, 29646.t000047, 29646.t000050, 29646.t000053, 29647.t000050, 29647.t000059, 29647.t000072, 29647.t000103, 29647.t000108, 29648.t000020, 29648.t000039, 29648.t000054, 29648.t000060, 29648.t000077, 29651.t000016, 29653.t000007, 29653.t000010, 29656.t000026,
29657.t000002, 29660.t000016, 29660.t000023, 29661.t000024, 29667.t000006, 29668.t000015, 29669.t000039, 29669.t000047, 29673.t000022, 29676.t000044, 29677.t000006, 29680.t000057, 29680.t000072, 29680.t000073, 29681.t000011, 29681.t000063, 29681.t000066, 29682.t000018, 29682.t000035, 29683.t000005, 29684.t000001, 29684.t000016, 29685.t000026, 29686.t000002, 29687.t000016,
29687.t000017, 29690.t000014, 29691.t000002, 29692.t000023, 29693.t000008, 29693.t000042, 29693.t000045, 29693.t000072, 29693.t000075, 29693.t000099, 29695.t000002, 29701.t000007, 29701.t000008, 29701.t000025, 29701.t000026, 29701.t000030, 29702.t000010, 29703.t000008, 29703.t000025, 29703.t000051, 29703.t000075, 29703.t000084, 29703.t000086, 29706.t000010, 29706.t000013,
29707.t000003, 29709.t000032, 29709.t000035, 29709.t000038, 29709.t000047, 29711.t000006, 29711.t000007, 29711.t000015, 29716.t000007, 29716.t000013, 29716.t000014, 29719.t000012, 29719.t000017, 29724.t000002, 29724.t000035, 29726.t000019, 29726.t000029, 29726.t000041, 29726.t000042, 29726.t000052, 29726.t000071, 29726.t000082, 29726.t000087, 29726.t000093, 29726.t000107,
29726.t000110, 29726.t000115, 29726.t000152, 29726.t000153, 29726.t000167, 29726.t000176, 29726.t000201, 29726.t000219, 29728.t000022, 29728.t000029, 29728.t000038, 29728.t000041, 29729.t000036, 29729.t000037, 29729.t000056, 29729.t000057, 29729.t000114, 29729.t000120, 29732.t000006, 29732.t000009, 29732.t000011, 29734.t000009, 29736.t000007, 29736.t000032, 29736.t000052,
29736.t000061, 29736.t000064, 29738.t000008, 29738.t000023, 29738.t000030, 29738.t000041, 29738.t000044, 29739.t000028, 29739.t000047, 29739.t000121, 29739.t000170, 29739.t000190, 29740.t000012, 29742.t000001, 29742.t000010, 29742.t000034, 29742.t000078, 29747.t000020, 29747.t000029, 29747.t000036, 29748.t000011, 29751.t000025, 29751.t000117, 29751.t000124, 29755.t000011,
29756.t000033, 29757.t000023, 29757.t000036, 29757.t000039, 29757.t000043, 29758.t000015, 29758.t000027, 29758.t000040, 29759.t000009, 29761.t000004, 29761.t000010, 29762.t000019, 29763.t000011, 29764.t000007, 29764.t000019, 29764.t000023, 29765.t000017, 29767.t000001, 29777.t000010, 29780.t000028, 29780.t000065, 29780.t000076, 29780.t000077, 29784.t000010, 29785.t000007,
29785.t000019, 29785.t000027, 29790.t000033, 29791.t000007, 29792.t000002, 29792.t000004, 29792.t000005, 29792.t000006, 29792.t000026, 29792.t000032, 29794.t000024, 29794.t000127, 29794.t000130, 29794.t000131, 29794.t000154, 29794.t000166, 29794.t000172, 29794.t000173, 29794.t000191, 29794.t000197, 29794.t000198, 29801.t000007, 29801.t000055, 29801.t000125, 29801.t000148,
29801.t000160, 29801.t000166, 29801.t000170, 29804.t000014, 29804.t000032, 29804.t000033, 29804.t000061, 29804.t000072, 29805.t000013, 29805.t000031, 29805.t000066, 29805.t000068, 29805.t000074, 29806.t000010, 29811.t000015, 29813.t000045, 29813.t000082, 29814.t000033, 29815.t000007, 29815.t000009, 29816.t000002, 29818.t000014, 29820.t000031, 29820.t000039, 29820.t000049,
29822.t000014, 29822.t000035, 29822.t000042, 29822.t000099, 29822.t000144, 29822.t000153, 29822.t000167, 29822.t000176, 29822.t000178, 29822.t000182, 29822.t000184, 29823.t000003, 29823.t000013, 29825.t000003, 29825.t000007, 29825.t000018, 29825.t000020, 29827.t000005, 29827.t000019, 29827.t000057, 29827.t000069, 29827.t000088, 29827.t000106, 29827.t000111, 29827.t000132,
29827.t000139, 29827.t000144, 29827.t000148, 29828.t000008, 29830.t000049, 29835.t000027, 29835.t000028, 29836.t000005, 29836.t000016, 29838.t000004, 29838.t000006, 29838.t000009, 29838.t000087, 29838.t000092, 29839.t000013, 29840.t000013, 29841.t000002, 29841.t000053, 29841.t000125, 29841.t000129, 29841.t000135, 29841.t000147, 29841.t000153, 29841.t000154, 29841.t000161,
29842.t000002, 29842.t000014, 29842.t000022, 29842.t000030, 29842.t000059, 29842.t000074, 29842.t000078, 29842.t000098, 29844.t000100, 29844.t000107, 29844.t000157, 29844.t000166, 29844.t000167, 29847.t000006, 29847.t000014, 29848.t000008, 29848.t000037, 29848.t000107, 29848.t000165, 29848.t000166, 29848.t000167, 29848.t000170, 29848.t000180, 29848.t000182, 29848.t000183,
29848.t000191, 29848.t000204, 29848.t000216, 29848.t000260, 29851.t000009, 29851.t000034, 29851.t000085, 29851.t000108, 29851.t000130, 29851.t000141, 29851.t000151, 29852.t000013, 29854.t000019, 29862.t000011, 29863.t000010, 29863.t000025, 29863.t000035, 29864.t000050, 29864.t000074, 29866.t000004, 29866.t000006, 29866.t000016, 29867.t000007, 29869.t000001, 29869.t000021,
29869.t000026, 29869.t000059, 29873.t000010, 29877.t000009, 29877.t000024, 29877.t000025, 29883.t000038, 29883.t000046, 29883.t000091, 29884.t000005, 29884.t000008, 29885.t000006, 29889.t000049, 29889.t000073, 29889.t000082, 29889.t000083, 29889.t000087, 29889.t000097, 29889.t000116, 29889.t000146, 29889.t000147, 29889.t000161, 29889.t000163, 29889.t000182, 29897.t000012,
29900.t000019, 29900.t000024, 29900.t000027, 29900.t000035, 29900.t000036, 29900.t000073, 29900.t000088, 29904.t000001, 29904.t000020, 29904.t000030, 29904.t000094, 29904.t000107, 29904.t000146, 29904.t000153, 29907.t000004, 29907.t000006, 29908.t000031, 29908.t000059, 29908.t000079, 29908.t000091, 29908.t000114, 29908.t000157, 29908.t000165, 29908.t000195, 29908.t000203,
29908.t000251, 29908.t000280, 29908.t000330, 29910.t000032, 29912.t000029, 29912.t000060, 29912.t000081, 29912.t000085, 29912.t000087, 29912.t000099, 29912.t000117, 29912.t000123, 29912.t000139, 29912.t000145, 29912.t000157, 29912.t000193, 29912.t000231, 29912.t000241, 29912.t000258, 29912.t000261, 29912.t000266, 29912.t000310, 29916.t000003, 29916.t000010, 29917.t000006,
29917.t000022, 29917.t000046, 29917.t000048, 29917.t000050, 29917.t000053, 29917.t000061, 29920.t000004, 29921.t000001, 29923.t000045, 29923.t000051, 29924.t000004, 29927.t000035, 29929.t000009, 29929.t000010, 29929.t000054, 29929.t000089, 29929.t000090, 29929.t000142, 29929.t000146, 29929.t000165, 29929.t000181, 29929.t000223, 29929.t000229, 29929.t000231, 29929.t000282,
29929.t000285, 29931.t000007, 29931.t000010, 29932.t000005, 29932.t000009, 29932.t000018, 29933.t000015, 29933.t000029, 29933.t000058, 29933.t000059, 29933.t000086, 29938.t000022, 29940.t000006, 29942.t000008, 29942.t000011, 29942.t000023, 29942.t000030, 29943.t000009, 29949.t000001, 29950.t000004, 29950.t000026, 29953.t000022, 29957.t000001, 29957.t000008, 29957.t000011,
29957.t000045, 29957.t000051, 29958.t000002, 29964.t000004, 29966.t000009, 29966.t000011, 29967.t000006, 29970.t000015, 29970.t000043, 29970.t000046, 29970.t000049, 29973.t000007, 29974.t000004, 29974.t000010, 29976.t000021, 29976.t000022, 29977.t000004, 29982.t000009, 29983.t000028, 29983.t000035, 29983.t000042, 29983.t000055, 29983.t000084, 29983.t000098, 29983.t000124,
29983.t000141, 29983.t000144, 29983.t000163, 29983.t000179, 29983.t000184, 29986.t000003, 29986.t000049, 29986.t000052, 29986.t000068, 29990.t000004, 29992.t000031, 29992.t000037, 29992.t000039, 29993.t000006, 29993.t000038, 29994.t000027, 29999.t000006, 30000.t000007, 30003.t000002, 30003.t000005, 30003.t000021, 30003.t000023, 30005.t000009, 30005.t000011, 30005.t000027,
30006.t000008, 30008.t000016, 30008.t000026, 30008.t000037, 30009.t000008, 30009.t000020, 30020.t000013, 30024.t000032, 30024.t000059, 30024.t000060, 30025.t000008, 30025.t000010, 30025.t000030, 30026.t000012, 30026.t000030, 30026.t000052, 30026.t000067, 30027.t000040, 30028.t000010, 30032.t000018, 30039.t000014, 30040.t000002, 30040.t000008, 30042.t000015, 30042.t000028,
30045.t000005, 30046.t000003, 30048.t000011, 30051.t000003, 30054.t000030, 30055.t000013, 30055.t000040, 30055.t000048, 30055.t000051, 30055.t000061, 30055.t000067, 30055.t000068, 30055.t000069, 30055.t000074, 30055.t000076, 30055.t000086, 30055.t000095, 30055.t000104, 30059.t000012, 30059.t000022, 30060.t000013, 30060.t000014, 30063.t000034, 30065.t000026, 30065.t000027,
30066.t000001, 30066.t000042, 30068.t000007, 30068.t000009, 30068.t000019, 30068.t000022, 30068.t000055, 30068.t000057, 30068.t000066, 30068.t000090, 30068.t000093, 30068.t000120, 30071.t000013, 30072.t000048, 30073.t000009, 30073.t000018, 30073.t000038, 30073.t000071, 30073.t000072, 30073.t000073, 30073.t000077, 30073.t000078, 30073.t000090, 30073.t000113, 30073.t000120,
30074.t000033, 30074.t000059, 30075.t000036, 30076.t000001, 30076.t000094, 30076.t000098, 30076.t000099, 30076.t000142, 30076.t000187, 30076.t000198, 30076.t000199, 30076.t000230, 30076.t000243, 30076.t000270, 30078.t000005, 30078.t000020, 30078.t000108, 30078.t000122, 30078.t000123, 30079.t000013, 30086.t000013, 30089.t000002, 30089.t000006, 30091.t000008, 30093.t000002,
30093.t000003, 30093.t000009, 30098.t000001, 30098.t000010, 30098.t000039, 30099.t000002, 30099.t000044, 30099.t000051, 30099.t000083, 30099.t000109, 30101.t000006, 30108.t000007, 30111.t000007, 30111.t000023, 30111.t000027, 30111.t000032, 30111.t000035, 30113.t000005, 30114.t000001, 30114.t000017, 30116.t000007, 30116.t000016, 30120.t000007, 30120.t000012, 30122.t000002,
30125.t000002, 30128.t000011, 30128.t000078, 30128.t000087, 30128.t000180, 30128.t000181, 30128.t000196, 30128.t000214, 30128.t000215, 30128.t000267, 30128.t000288, 30128.t000313, 30128.t000329, 30128.t000346, 30128.t000350, 30128.t000359, 30128.t000392, 30128.t000444, 30128.t000459, 30128.t000463, 30128.t000499, 30128.t000506, 30128.t000514, 30129.t000005, 30130.t000008,
30131.t000008, 30131.t000029, 30131.t000038, 30131.t000045, 30131.t000083, 30131.t000096, 30131.t000126, 30131.t000154, 30131.t000155, 30131.t000156, 30131.t000164, 30131.t000175, 30131.t000184, 30131.t000199, 30131.t000204, 30131.t000264, 30131.t000272, 30131.t000276, 30131.t000287, 30131.t000288, 30131.t000325, 30131.t000365, 30131.t000379, 30131.t000383, 30131.t000384,
30131.t000415, 30131.t000416, 30131.t000428, 30131.t000429, 30133.t000001, 30133.t000004, 30133.t000011, 30136.t000003, 30136.t000024, 30136.t000044, 30137.t000004, 30138.t000007, 30138.t000073, 30138.t000083, 30138.t000111, 30138.t000126, 30138.t000199, 30138.t000221, 30138.t000238, 30142.t000024, 30143.t000029, 30146.t000046, 30146.t000053, 30146.t000112, 30146.t000132,
30146.t000159, 30146.t000166, 30146.t000169, 30147.t000045, 30147.t000051, 30147.t000054, 30147.t000058, 30147.t000096, 30147.t000103, 30147.t000155, 30147.t000180, 30147.t000217, 30147.t000233, 30147.t000264, 30147.t000265, 30147.t000288, 30147.t000296, 30147.t000332, 30147.t000334, 30147.t000384, 30147.t000423, 30147.t000485, 30147.t000558, 30147.t000619, 30147.t000637,
30147.t000638, 30147.t000646, 30147.t000653, 30147.t000701, 30147.t000703, 30147.t000736, 30147.t000747, 30147.t000764, 30148.t000046, 30148.t000061, 30149.t000005, 30152.t000013, 30152.t000034, 30152.t000050, 30152.t000068, 30154.t000007, 30154.t000033, 30155.t000010, 30155.t000024, 30156.t000004, 30156.t000007, 30156.t000017, 30156.t000029, 30156.t000035, 30160.t000004,
30162.t000020, 30162.t000028, 30162.t000033, 30162.t000035, 30167.t000022, 30167.t000033, 30167.t000034, 30169.t000037, 30169.t000041, 30169.t000047, 30169.t000066, 30169.t000172, 30169.t000187, 30169.t000206, 30169.t000226, 30169.t000227, 30169.t000235, 30169.t000270, 30169.t000271, 30169.t000283, 30169.t000298, 30169.t000335, 30169.t000351, 30169.t000359, 30169.t000380,
30169.t000381, 30169.t000387, 30169.t000399, 30169.t000402, 30170.t000003, 30170.t000013, 30170.t000028, 30170.t000033, 30170.t000054, 30170.t000089, 30170.t000099, 30170.t000164, 30170.t000182, 30170.t000184, 30170.t000226, 30170.t000237, 30170.t000238, 30170.t000255, 30170.t000277, 30170.t000286, 30170.t000297, 30170.t000304, 30170.t000307, 30170.t000318, 30170.t000365,
30170.t000369, 30170.t000466, 30170.t000486, 30170.t000493, 30170.t000502, 30170.t000519, 30170.t000520, 30170.t000564, 30170.t000607, 30170.t000615, 30170.t000639, 30170.t000661, 30170.t000668, 30170.t000678, 30170.t000685, 30170.t000723, 30170.t000754, 30171.t000004, 30171.t000009, 30171.t000017, 30174.t000004, 30174.t000038, 30174.t000045, 30174.t000097, 30174.t000103,
30174.t000120, 30174.t000123, 30174.t000124, 30174.t000133, 30174.t000177, 30174.t000191, 30174.t000220, 30174.t000234, 30174.t000294, 30174.t000358, 30174.t000386, 30174.t000512, 30174.t000522, 30174.t000535, 30174.t000546, 30174.t000563, 30178.t000001, 30178.t000016, 30178.t000039, 30179.t000003, 30179.t000004, 30179.t000010, 30179.t000026, 30179.t000027, 30180.t000018,
30180.t000030, 30183.t000021, 30183.t000022, 30185.t000029, 30186.t000015, 30186.t000027, 30189.t000025, 30189.t000029, 30190.t000002, 30190.t000003, 30190.t000022, 30190.t000028, 30190.t000062, 30190.t000063, 30190.t000103, 30190.t000111, 30190.t000113, 30190.t000130, 30190.t000131, 30190.t000149, 30190.t000182, 30190.t000188, 30190.t000203, 30190.t000213, 30190.t000239
